Tetrahydrofolate biosynthesis in Paraglaciecola mesophila

Class: Cofactor biosynthesis. Proteins placed by automatic annotation (unreviewed entries).

Sub-pathway: 2-amino-4-hydroxy-6-hydroxymethyl-7,8-dihydropteridine diphosphate from 7,8-dihydroneopterin triphosphate
Step 3 of 4: dihydroneopterin aldolase (EC 4.1.2.25); 7,8-dihydroneopterin epimerase (EC 5.1.99.8). Genes: FX988_01680 (A0A857JKE9)
  7,8-dihydroneopterin = 6-hydroxymethyl-7,8-dihydropterin + glycolaldehyde [RHEA:10540]
  7,8-dihydroneopterin = 7,8-dihydromonapterin [RHEA:45328]

Sub-pathway: 7,8-dihydrofolate from 2-amino-4-hydroxy-6-hydroxymethyl-7,8-dihydropteridine diphosphate and 4-aminobenzoate
Step 2 of 2: tetrahydrofolate synthase (EC 6.3.2.17); dihydrofolate synthase (EC 6.3.2.12). Genes: FX988_01025 (A0A857JJI9)
  (6S)-5,6,7,8-tetrahydrofolyl-(gamma-L-Glu)(n) + L-glutamate + ATP = (6S)-5,6,7,8-tetrahydrofolyl-(gamma-L-Glu)(n+1) + ADP + phosphate + H(+) [RHEA:10580]
  7,8-dihydropteroate + L-glutamate + ATP = 7,8-dihydrofolate + ADP + phosphate + H(+) [RHEA:23584]
  10-formyltetrahydrofolyl-(gamma-L-Glu)(n) + L-glutamate + ATP = 10-formyltetrahydrofolyl-(gamma-L-Glu)(n+1) + ADP + phosphate + H(+) [RHEA:51904]
  (6R)-5,10-methylenetetrahydrofolyl-(gamma-L-Glu)(n) + L-glutamate + ATP = (6R)-5,10-methylenetetrahydrofolyl-(gamma-L-Glu)(n+1) + ADP + phosphate + H(+) [RHEA:51912]

Sub-pathway: 5,6,7,8-tetrahydrofolate from 7,8-dihydrofolate
Step 1 of 1: dihydrofolate reductase (EC 1.5.1.3). Genes: FX988_03178 (A0A857JP54)
  (6S)-5,6,7,8-tetrahydrofolate + NADP(+) = 7,8-dihydrofolate + NADPH + H(+) [RHEA:15009]

Not placed at a step:
Other members. Genes: FX988_01679 (A0A857JJY9), FX988_03002 (A0A857JQB5)
